7 > 13 > 4 > 1
Solanum tuberosum, MapMan bin assignment (Mercator4 v7, UniTato)

Identifier: 7.13.4.1
Parent bin: Coenzyme metabolism > tetrapyrrole biosynthesis > protoporphyrin IX formation
Child terms with annotated genes: 7 > 13 > 4 > 1 > 1 (1); 7 > 13 > 4 > 1 > 2 (1)

7 > 13 > 4 > 1 > 1 (1):
- Soltu.DM.10G002850

7 > 13 > 4 > 1 > 2 (1):
Soltu.DM.06G011840
